Organism: Peptoclostridium litorale DSM 5388. Proteins placed by automatic annotation (unreviewed entries).

Sub-pathway: L-homoserine from L-aspartate
Step 1 of 3: aspartate kinase (EC 2.7.2.4). Genes: lysC2 (CLIT_23c03550, A0A069RBD2), dapG (CLIT_11c02430, A0A069RDR8), lysC (CLIT_10c01230, A0A069RED0)
  L-aspartate + ATP = 4-phospho-L-aspartate + ADP [RHEA:23776]
Step 2 of 3: aspartate-semialdehyde dehydrogenase (EC 1.2.1.11). Genes: asd (CLIT_10c00390, A0A069RCA1)
  L-aspartate 4-semialdehyde + phosphate + NADP(+) = 4-phospho-L-aspartate + NADPH + H(+) [RHEA:24284]
Step 3 of 3: homoserine dehydrogenase (EC 1.1.1.3). Genes: hom (CLIT_10c01240, A0A069RCJ9)
  L-homoserine + NADP(+) = L-aspartate 4-semialdehyde + NADPH + H(+) [RHEA:15761]

Sub-pathway: L-methionine from L-homocysteine (MetH route)
Step 1 of 1: methionine synthase (EC 2.1.1.13). Genes: metH (CLIT_2c03470, A0A069RIB0)
  (6S)-5-methyl-5,6,7,8-tetrahydrofolate + L-homocysteine = (6S)-5,6,7,8-tetrahydrofolate + L-methionine [RHEA:11172]

Sub-pathway: O-acetyl-L-homoserine from L-homoserine
Step 1 of 1: homoserine O-acetyltransferase (EC 2.3.1.31). Genes: metA (CLIT_10c01220, A0A069RAY3)
  L-homoserine + acetyl-CoA = O-acetyl-L-homoserine + CoA [RHEA:13701]

Pathway: L-methionine biosynthesis via de novo pathway (amino-acid biosynthesis) in Peptoclostridium litorale DSM 5388.
